Amino acid metabolism > biosynthesis > aspartate family > aspartate-derived amino acids > isoleucine > valine/leucine/isoleucine aminotransferase
Arabidopsis thaliana, MapMan bin assignment (Mercator4 X4, Ensembl Plants 39)

Identifier: 4.1.2.2.8.6
Parent bin: Amino acid metabolism > biosynthesis > aspartate family > aspartate-derived amino acids > isoleucine

Genes assigned to this bin (7):
AT1G50110, ATBCAT-5, BCAT-1, BCAT-2, BCAT3, BCAT4, BCAT7
